# RNA biosynthesis > DNA-dependent RNA polymerase complexes > RNA polymerase I complex > subunit NRPA5

Organism: Physcomitrium patens
Source: MapMan bin assignment (MapMan store resource 542)

Genes assigned to this bin (3):
- pp3c10_21990v3.1
- pp3c25_14420v3.1
- pp3c6_19940v3.1

Identifier: 15.1.1.4
Parent bin: RNA biosynthesis > DNA-dependent RNA polymerase complexes > RNA polymerase I complex
